Organism: Microbacterium pseudoresistens. Proteins placed by automatic annotation (unreviewed entries).

Sub-pathway: D-glyceraldehyde 3-phosphate and beta-D-fructose 6-phosphate from D-ribose 5-phosphate and D-xylulose 5-phosphate (non-oxidative stage)
Step 2 of 3: transaldolase (EC 2.2.1.2). Genes: tal (BKA02_002414, A0A7Y9JQ54)
  D-sedoheptulose 7-phosphate + D-glyceraldehyde 3-phosphate = D-erythrose 4-phosphate + beta-D-fructose 6-phosphate [RHEA:17053]

Sub-pathway: D-ribulose 5-phosphate from D-glucose 6-phosphate (oxidative stage)
Step 1 of 3: glucose-6-phosphate dehydrogenase (NADP(+)) (EC 1.1.1.49); glucose-6-phosphate dehydrogenase [NAD(P)(+)] (EC 1.1.1.363). Genes: zwf (BKA02_002412, A0A7Y9JMZ9)
  D-glucose 6-phosphate + NADP(+) = 6-phospho-D-glucono-1,5-lactone + NADPH + H(+) [RHEA:15841]
Step 2 of 3: 6-phosphogluconolactonase (EC 3.1.1.31). Genes: pgl (BKA02_002410, A0A7Y9EYC7)
  6-phospho-D-glucono-1,5-lactone + H2O = 6-phospho-D-gluconate + H(+) [RHEA:12556]
Step 3 of 3: phosphogluconate dehydrogenase (NADP(+)-dependent, decarboxylating) (EC 1.1.1.44). Genes: BKA02_000200 (A0A7Y9ESI5)
  6-phospho-D-gluconate + NADP(+) = D-ribulose 5-phosphate + CO2 + NADPH [RHEA:10116]

Pathway: pentose phosphate pathway (carbohydrate degradation) in Microbacterium pseudoresistens.
